Bordetella parapertussis E738

Carbohydrate-active enzymes of this genome, by CAZy family (locus or protein name [GenBank protein]).
Taxonomy ID: 519
Lineage: cellular organisms; Bacteria; Pseudomonadati; Pseudomonadota; Betaproteobacteria; Burkholderiales; Alcaligenaceae; Bordetella
Glycoside Hydrolases (GH) in 15 proteins; GlycosylTransferases (GT) in 40 proteins; Carbohydrate Esterases (CE) in 3 proteins; Carbohydrate-Binding Modules (CBM) in 5 proteins

GH3
  B7O99_13100 [AWP71061.1]
GH23
  B7O99_05870 [AWP69806.1]
  B7O99_01045 [AWP68946.1]
GH23+CBM50+CBM50
  B7O99_19515 [AWP72199.1]
GH31
  B7O99_18915 [AWP72097.1]
GH73
  B7O99_14475 [AWP71293.1]
GH77
  B7O99_07300 [AWP70058.1]
GH102
  B7O99_21080 [AWP72484.1]
GH103
  B7O99_16125 [AWP71579.1]
  B7O99_15830 [AWP71529.1]
GHnc
  B7O99_09870 [AWP70487.1]
  B7O99_20530 [AWP72386.1]
  B7O99_14150 [AWP71236.1]
GT1
  B7O99_02465 [AWP69207.1]
GT2
  B7O99_13395 [AWP71109.1]
  B7O99_10275 [AWP70553.1]
  B7O99_19450 [AWP72187.1]
  B7O99_06965 [AWP69997.1]
  B7O99_18245 [AWP71974.1]
GT4
  B7O99_13390 [AWP71108.1]
  B7O99_04035 [AWP69482.1]
  B7O99_13405 [AWP71111.1]
  B7O99_04040 [AWP69483.1]
  B7O99_21450 [AWP72552.1]
  B7O99_00465 [AWP68839.1]
  B7O99_04045 [AWP69484.1]
  B7O99_00750 [AWP72741.1]
  B7O99_00785 [AWP68900.1]
  B7O99_00705 [AWP68885.1]
  B7O99_04025 [AWP69480.1]
  B7O99_06985 (TviE) [AWP70001.1]
  B7O99_01005 [AWP68940.1]
  B7O99_00770 [AWP68897.1]
  B7O99_01110 [AWP68958.1]
  B7O99_13375 [AWP71105.1]
GT5
  B7O99_07340 [AWP70060.1]
GT9
  B7O99_00810 [AWP68905.1]
  B7O99_13360 [AWP71102.1]
GT19
  B7O99_14240 [AWP71251.1]
GT28
  B7O99_19045 [AWP72122.1]
GT30
  B7O99_00815 [AWP68906.1]
GT51
  B7O99_08935 [AWP70323.1]
  B7O99_13790 [AWP71179.1]
  B7O99_00380 [AWP68824.1]
  B7O99_19960 [AWP72279.1]
GT104
  B7O99_09890 [AWP70491.1]
GT107+GT107
  B7O99_07010 (fragment) [AWP70006.1]
GT119
  B7O99_19050 [AWP72123.1]
  B7O99_20595 [AWP72398.1]
GT121
  B7O99_17625 [AWP71859.1]
GTnc
  B7O99_00745 [AWP68893.1]
  B7O99_17630 [AWP71860.1]
  B7O99_00680 [AWP68880.1]
CE4
  B7O99_03495 [AWP69386.1]
CE4+GH153
  B7O99_10270 [AWP70552.1]
CE11
  B7O99_19015 [AWP72116.1]
CBM48+GH13
  B7O99_07325 [AWP70059.1]
CBM50
  B7O99_00115 [AWP68774.1]
  B7O99_02560 [AWP69221.1]
  B7O99_06535 [AWP69925.1]